ADRA2C: predicted functional interactions
Reactome functional interaction network. Organism: Homo sapiens.

ADRA2C has a predicted functional interaction (classifier score) with ADRA2A (0.93).